Galactose metabolism in uncultured Gardnerella sp.
Subsystem of 293424.7 (emmamglass/bacterialvaginosis_interactions), a genome-scale metabolic model of uncultured Gardnerella sp.. It holds 5 reactions and 11 genes.
The model file names no subsystems; reactions are grouped by the subsystem or pathway that their identifiers have in BiGG, VMH, KEGG or MetaCyc, so a group may be only a fragment of its pathway.
Gene identifiers with a prefix, such as stv:V470_03170, appear to be sequence matches in KEGG and can belong to other species.

reaction | equation | compartment | EC | gene rule | PMID
Lactose galactohydrolase | beta-Lactose + H2O <-> beta D-Galactose + ALPHA-D-GLUCOSE | cytosol | 3.2.1.108 | stv:V470_03170 or bbi:BBIF_0507 or lrs:PX52LOC_03356 or alus:STSP2_02529 | -
Sucrose Alpha-Glucohydrolase | Sucrose + H2O <-> D-Fructose + ALPHA-D-GLUCOSE | cytosol | 3.2.1.10, 3.2.1.20, 3.2.1.26 | psn:Pedsa_0519 or gva:HMPREF0424_1332 | -
4-epimerase | UDP-glucose <-> UDP-galactose | cytosol | 5.1.3.2 | gvg:HMPREF0421_21174 | -
UDP-D-galactopyranose furanomutase | UDP-galactose <-> UDP-D-galacto-1,4-furanose | cytosol | 5.4.99.9 | agv:OJF2_40660 or gva:HMPREF0424_1179 | -
UDPglucose:alpha-D-galactose-1-phosphate uridylyltransferase | D-Galactose 1-phosphate + UDP-glucose <-> UDP-galactose + Glucose-1-phosphate | cytosol | 2.7.7.12 | gvh:HMPREF9231_0439 or bll:BLJ_1681 | -